Organism: Actinopolymorpha singaporensis. Proteins placed by automatic annotation (unreviewed entries).

Sub-pathway: pyridoxal 5'-phosphate from pyridoxine 5'-phosphate
Step 1 of 1: pyridoxal 5'-phosphate synthase (EC 1.4.3.5). Genes: pdxH (SAMN04489717_0310, A0A1H1LFK0)
  pyridoxine 5'-phosphate + O2 = pyridoxal 5'-phosphate + H2O2 [RHEA:15149]
  pyridoxamine 5'-phosphate + O2 + H2O = pyridoxal 5'-phosphate + H2O2 + NH4(+) [RHEA:15817]

Pathway: pyridoxal 5'-phosphate salvage (cofactor metabolism) in Actinopolymorpha singaporensis.
